EMBL GEMs Kushneria aurantia DSM 21353: Amino Acid Metabolism
Organism: Kushneria aurantia DSM 21353
3 reactions and 4 genes.
The model file names no subsystems; reactions are grouped by the subsystem or pathway that their identifiers have in BiGG, VMH, KEGG or MetaCyc, so a group may be only a fragment of its pathway.

- L-Aspartate 4-semialdehyde + H+ + NADPH + Putrescine => H2O + NADP+ + Carboxyspermidine in the cytosol. Carboxyspermidine dehydrogenase (EC 1.5.1.43), encoded by WP_019951917.1.
- H+ + Carboxyspermidine => CO2 + Spermidine in the cytosol. Carboxynorspermidine decarboxylase (EC 4.1.1.96), encoded by WP_019951916.1.
- N2-Acetyl-L-ornithine + L-Glutamate <=> N-Acetyl-L-glutamate + Ornithine in the cytosol. Ornithine transacetylase (EC 2.3.1.35), encoded by WP_019950358.1 or WP_019952277.1.

Genes: WP_019951916.1, WP_019951917.1, WP_019950358.1, WP_019952277.1